Ribosome 30S subunit in Candidatus Hamiltonella defensa Bemisia tabaci MEAM1

Genome GCF_002285855.1 (Gammaproteobacteria); 21 of 21 orthologous groups present.

- RpsA, Ribosomal protein S1 (COG0539): BA171_RS07230 (WP_016856883.1, 564 aa)
- RpsB, Ribosomal protein S2 (COG0052): BA171_RS00690 (WP_046493884.1, 241 aa)
- RpsC, Ribosomal protein S3 (COG0092): BA171_RS06100 (WP_015874219.1, 233 aa)
- RpsD, Ribosomal protein S4 or related protein (COG0522): BA171_RS06190 (WP_016856735.1, 206 aa)
- RpsE, Ribosomal protein S5 (COG0098): BA171_RS06155 (WP_016856741.1, 169 aa)
- RpsF, Ribosomal protein S6 (COG0360): BA171_RS00495 (WP_016856658.1, 143 aa)
- RpsG, Ribosomal protein S7 (COG0049): BA171_RS07125 (WP_016857123.1, 156 aa)
- RpsH, Ribosomal protein S8 (COG0096): BA171_RS06140 (WP_016856744.1, 131 aa)
- RpsI, Ribosomal protein S9 (COG0103): BA171_RS00230 (WP_015873705.1, 130 aa)
- RpsJ, Ribosomal protein S10 (COG0051): BA171_RS06065 (WP_016856759.1, 109 aa)
- RpsK, Ribosomal protein S11 (COG0100): BA171_RS06185 (WP_016856736.1, 129 aa)
- RpsL, Ribosomal protein S12 (COG0048): BA171_RS07120 (WP_015873275.1, 124 aa)
- RpsM, Ribosomal protein S13 (COG0099): BA171_RS06180 (WP_046493146.1, 117 aa)
- RpsN, Ribosomal protein S14 (COG0199): BA171_RS06135 (WP_016856745.1, 101 aa)
- RpsO, Ribosomal protein S15P/S13E (COG0184): BA171_RS00875 (WP_016856913.1, 89 aa)
- RpsP, Ribosomal protein S16 (COG0228): BA171_RS03550 (WP_016857555.1, 86 aa)
- RpsQ, Ribosomal protein S17 (COG0186): BA171_RS06115 (WP_016856749.1, 84 aa)
- RpsR, Ribosomal protein S18 (COG0238): BA171_RS00485 (WP_016856656.1, 75 aa)
- RpsS, Ribosomal protein S19 (COG0185): BA171_RS06090 (WP_016856754.1, 97 aa)
- RpsT, Ribosomal protein S20 (COG0268): BA171_RS04885 (WP_016857472.1, 87 aa)
- RpsU, Ribosomal protein S21 (COG0828): BA171_RS07445 (WP_015873205.1, 71 aa)
